Protein export - Pasteurella aerogenes
KEGG pathway paet03060
Organism: Pasteurella aerogenes (Prokaryotes > Bacteria > other Gammaproteobacteria > unclassified Pasteurellaceae)
The steps and any description are KEGG's general ones. This genome's genes are matched to them by orthology.
Class: Genetic Information Processing > Folding, sorting and degradation

The protein export is the active transport of proteins from the cytoplasm to the exterior of the cell, or to the periplasmic compartment in Gram-negative bacteria. The sec dependent pathway is the general protein export system that transports newly synthesized proteins into or across the cell membrane. The translocation channel is formed from a conserved trimeric membrane protein complex, called the Sec61/SecY complex. The twin-arginine translocation (Tat) pathway is another protein transport system that transports folded proteins in bacteria, archaea, and chloroplasts. Many Tat systems comprise three functionally different membrane proteins, TatA, TatB, and TatC, but TatA and TatE seem to have overlapping functions, with TatA having by far the more important role.

Genes
- secY (NCTC13378_01809): Preprotein translocase subunit SecY [K03076]
- secE (NCTC13378_02070): preprotein translocase subunit SecE [K03073]
- secG (NCTC13378_00516): protein-export membrane protein SecG [K03075]
- secD (NCTC13378_01104): preprotein translocase subunit SecD [K03072]
- secF (NCTC13378_01105): preprotein translocase subunit SecF [K03074]
- yajC (NCTC13378_01103): membrane protein [K03210]
- yidC (NCTC13378_02195): YidC/Oxa1 family membrane protein insertase [K03217]
- secA (NCTC13378_00123): protein translocase subunit SecA [K03070; EC 7.4.2.8]
- secB (NCTC13378_01626): protein-export protein SecB [K03071]
- ffh (NCTC13378_01781): signal recognition particle protein [K03106; EC 3.6.5.4]
- ftsY (NCTC13378_00253): cell division protein FtsY [K03110]
- tatA (NCTC13378_00030): twin arginine translocase protein [K03116]
- tatB (NCTC13378_00031): Sec-independent protein translocase protein TatB [K03117]
- tatC (NCTC13378_00032): Sec-independent protein translocase protein TatC [K03118]
- lepB (NCTC13378_00088): signal peptidase I [K03100; EC 3.4.21.89]
- lspA (NCTC13378_00219): lipoprotein signal peptidase [K03101; EC 3.4.23.36]
